# Amino acid metabolism > degradation > aromatic amino acid

Organism: Eragrostis curvula
Source: MapMan bin assignment (PLAZA 5.0)

Amino acid metabolism > degradation > aromatic amino acid > aromatic-amino-acid aminotransferase (1):
EJB05_31172

Amino acid metabolism > degradation > aromatic amino acid > aromatic amino acid decarboxylase (19):
EJB05_09866, EJB05_09867, EJB05_09869, EJB05_09887, EJB05_09888, EJB05_09889, EJB05_12915, EJB05_12932, EJB05_28021, EJB05_36863, EJB05_37853, EJB05_38945, EJB05_39026, EJB05_39053, EJB05_39058, EJB05_43546, EJB05_46997, EJB05_50005, EJB05_50840

Amino acid metabolism > degradation > aromatic amino acid > tyrosine (18):
EJB05_27243, EJB05_26235, EJB05_02821, EJB05_27245, EJB05_02828, EJB05_24095, EJB05_46628, EJB05_24096, EJB05_24048, EJB05_50819, EJB05_42471, EJB05_44705, EJB05_24703, EJB05_21209, EJB05_21223, EJB05_28538, EJB05_46609, EJB05_54398

Identifier: 4.2.8
Parent bin: Amino acid metabolism > degradation
Child terms with annotated genes: Amino acid metabolism > degradation > aromatic amino acid > aromatic-amino-acid aminotransferase (1); Amino acid metabolism > degradation > aromatic amino acid > aromatic amino acid decarboxylase (19); Amino acid metabolism > degradation > aromatic amino acid > tyrosine (18)
